Gtpbp1
Organism: Mus musculus (translated from human by orthology)
Identifier: O08582
Protein name: GTP-binding protein 1

Regulation collected from pathway and interaction resources:
- Signalling regulators without a cited paper, each activates Gtpbp1: Arrb1, Ccr5, Cmklr2, Jag1, Rho, Stx1a [Wang]
- Signalling regulators without a cited paper, each inhibits Gtpbp1: Pitx2, Tpt1 [Wang]
- Binding partners, no direction known: App [HINT, InnateDB; PMID 21244100, 21832049]